Organism: Pseudomonas karstica. Proteins placed by automatic annotation (unreviewed entries).

Sub-pathway: isopentenyl diphosphate from 1-deoxy-D-xylulose 5-phosphate
Step 1 of 6: 1-deoxy-D-xylulose-5-phosphate reductoisomerase (EC 1.1.1.267). Genes: dxr (GIR22_14435, A0A7X2UZM6)
  2-C-methyl-D-erythritol 4-phosphate + NADP(+) = 1-deoxy-D-xylulose 5-phosphate + NADPH + H(+) [RHEA:13717]
Step 2 of 6: 2-C-methyl-D-erythritol 4-phosphate cytidylyltransferase (EC 2.7.7.60). Genes: ispD (GIR22_14355, A0A7X2UY18)
  2-C-methyl-D-erythritol 4-phosphate + CTP + H(+) = 4-CDP-2-C-methyl-D-erythritol + diphosphate [RHEA:13429]
Step 3 of 6: 4-(cytidine 5'-diphospho)-2-C-methyl-D-erythritol kinase (EC 2.7.1.148). Genes: ispE (GIR22_12580, A0A7X2RS31)
  4-CDP-2-C-methyl-D-erythritol + ATP = 4-CDP-2-C-methyl-D-erythritol 2-phosphate + ADP + H(+) [RHEA:18437]
Step 4 of 6: 2-C-methyl-D-erythritol 2,4-cyclodiphosphate synthase (EC 4.6.1.12). Genes: ispF (GIR22_14335, A0A7X2RUR7)
  4-CDP-2-C-methyl-D-erythritol 2-phosphate = 2-C-methyl-D-erythritol 2,4-cyclic diphosphate + CMP [RHEA:23864]
Step 5 of 6: (E)-4-hydroxy-3-methylbut-2-enyl-diphosphate synthase (flavodoxin) (EC 1.17.7.3). Genes: ispG (GIR22_12050, A0A7X2RTB5)
  (2E)-4-hydroxy-3-methylbut-2-enyl diphosphate + oxidized [flavodoxin] + H2O + 2 H(+) = 2-C-methyl-D-erythritol 2,4-cyclic diphosphate + reduced [flavodoxin] [RHEA:43604]
Step 6 of 6: 4-hydroxy-3-methylbut-2-enyl diphosphate reductase (EC 1.17.7.4). Genes: ispH (GIR22_17475, A0A7X2RVN6)
  isopentenyl diphosphate + 2 oxidized [2Fe-2S]-[ferredoxin] + H2O = (2E)-4-hydroxy-3-methylbut-2-enyl diphosphate + 2 reduced [2Fe-2S]-[ferredoxin] + 2 H(+) [RHEA:24488]
  dimethylallyl diphosphate + 2 oxidized [2Fe-2S]-[ferredoxin] + H2O = (2E)-4-hydroxy-3-methylbut-2-enyl diphosphate + 2 reduced [2Fe-2S]-[ferredoxin] + 2 H(+) [RHEA:24825]

Pathway: isopentenyl diphosphate biosynthesis via DXP pathway (isoprenoid biosynthesis) in Pseudomonas karstica.
